# Secondary metabolism > phenolics > flavonoid biosynthesis > polyketide/acetate pathway

Organism: Trochodendron aralioides
Source: MapMan bin assignment (PLAZA 5.0)

Secondary metabolism > phenolics > flavonoid biosynthesis > polyketide/acetate pathway > enoyl-CoA hydratase (ECH) (2):
- TAR624G1404
- TAR626G0425

Secondary metabolism > phenolics > flavonoid biosynthesis > polyketide/acetate pathway > hydroxyacyl-CoA dehydrogenase (HCD) (1):
- TAR365G1207

Secondary metabolism > phenolics > flavonoid biosynthesis > polyketide/acetate pathway > 3-ketoacyl-CoA thiolase (KAT) (5):
TAR362G1326, TAR365G0672, TAR629G3135, TAR633G2194, TAR636G0834

Secondary metabolism > phenolics > flavonoid biosynthesis > polyketide/acetate pathway > acetyl-CoA carboxylase (ACC) (2):
TAR381G1558 TAR625G1432

Identifier: 9.2.2.1
Parent bin: Secondary metabolism > phenolics > flavonoid biosynthesis
Child terms with annotated genes: Secondary metabolism > phenolics > flavonoid biosynthesis > polyketide/acetate pathway > enoyl-CoA hydratase (ECH) (2); Secondary metabolism > phenolics > flavonoid biosynthesis > polyketide/acetate pathway > hydroxyacyl-CoA dehydrogenase (HCD) (1); Secondary metabolism > phenolics > flavonoid biosynthesis > polyketide/acetate pathway > 3-ketoacyl-CoA thiolase (KAT) (5); Secondary metabolism > phenolics > flavonoid biosynthesis > polyketide/acetate pathway > acetyl-CoA carboxylase (ACC) (2)
